Pathway: Homologous recombination - Burkholderia stabilis
KEGG pathway bstl03440
Organism: Burkholderia stabilis (Prokaryotes > Bacteria > Betaproteobacteria > Burkholderia)
Projected from a reference pathway through KEGG orthologs, so not all of it need apply to this organism.
Class: Genetic Information Processing > Replication and repair

Homologous recombination (HR) is essential for the accurate repair of DNA double-strand breaks (DSBs), potentially lethal lesions. HR takes place in the late S-G2 phase of the cell cycle and involves the generation of a single-stranded region of DNA, followed by strand invasion, formation of a Holliday junction, DNA synthesis using the intact strand as a template, branch migration and resolution. It is investigated that RecA/Rad51 family proteins play a central role. The breast cancer susceptibility protein Brca2 and the RecQ helicase BLM (Bloom syndrome mutated) are tumor suppressors that maintain genome integrity, at least in part, through HR.

Genes:
- BBJ41_00460: single-stranded-DNA-specific exonuclease RecJ [K07462; EC 3.1.-.-]
- BBJ41_14880: single-stranded DNA-binding protein [K03111]
- BBJ41_06460: DNA repair protein RecO [K03584]
- BBJ41_02870: recombination protein RecR [K06187]
- BBJ41_15525: recombinase RecA [K03553]
- BBJ41_32225: DNA polymerase I [K02335; EC 2.7.7.7]
- BBJ41_08800: Holliday junction DNA helicase RuvA [K03550]
- BBJ41_08805: Holliday junction DNA helicase RuvB [K03551; EC 5.6.2.4]
- BBJ41_08795: crossover junction endodeoxyribonuclease RuvC [K01159; EC 3.1.21.10]
- BBJ41_08620: ATP-dependent DNA helicase RecG [K03655; EC 5.6.2.4]
- BBJ41_06045: exodeoxyribonuclease V subunit beta [K03582; EC 3.1.11.5]
- BBJ41_06050: exodeoxyribonuclease V subunit gamma [K03583; EC 3.1.11.5]
- BBJ41_06040: exodeoxyribonuclease V subunit alpha [K03581; EC 3.1.11.5]
- BBJ41_12640: DNA polymerase III subunit beta [K02338; EC 2.7.7.7]
- BBJ41_02860: DNA polymerase III, subunit gamma and tau [K02343; EC 2.7.7.7]
- BBJ41_08970: DNA polymerase III subunit delta [K02340; EC 2.7.7.7]
- BBJ41_02530: DNA polymerase III subunit delta' [K02341; EC 2.7.7.7]
- BBJ41_07150: DNA polymerase III subunit epsilon [K02342; EC 2.7.7.7]
- BBJ41_05690: DNA polymerase III subunit epsilon [K02342; EC 2.7.7.7]
- BBJ41_01985: DNA polymerase III subunit epsilon [K02342; EC 2.7.7.7]
- BBJ41_16465: DNA polymerase III subunit chi [K02339; EC 2.7.7.7]
- BBJ41_10130: primosomal protein N' [K04066; EC 5.6.2.4]
- BBJ41_02630: primosomal replication protein N [K02686]
